5-phospho-alpha-D-ribose 1-diphosphate biosynthesis in Pseudomonas syringae pv. syringae B728a

Class: Metabolic intermediate biosynthesis. Proteins placed by automatic annotation (unreviewed entries).

Sub-pathway: 5-phospho-alpha-D-ribose 1-diphosphate from D-ribose 5-phosphate (route I)
Step 1 of 1: ribose-phosphate diphosphokinase (EC 2.7.6.1). Genes: prs (Psyr_0944, Q4ZXX2)
  D-ribose 5-phosphate + ATP = 5-phospho-alpha-D-ribose 1-diphosphate + AMP + H(+) [RHEA:15609]

Sub-pathway: 5-phospho-alpha-D-ribose 1-diphosphate from D-ribose 5-phosphate (route II)
Step 3 of 3: ribose 1,5-bisphosphate phosphokinase (EC 2.7.4.23). Genes: phnN (Psyr_2258, Q4ZU71)
  alpha-D-ribose 1,5-bisphosphate + ATP = 5-phospho-alpha-D-ribose 1-diphosphate + ADP [RHEA:20109]
